# Lipid metabolism > fatty acid biosynthesis > mitochondrial fatty acid synthase (mtFAS) system > acyl carrier protein (mtACP)

Organism: Brassica napus
Source: MapMan bin assignment (PLAZA 5.0)

Genes assigned to this bin (11):
A02p13160 A02p31460 A03p24830 A04p10180 A05p04770 A07p32770 C02p21280 C03p29610 C04p05580 C04p43660 C06p38980

Identifier: 5.1.5.1
Parent bin: Lipid metabolism > fatty acid biosynthesis > mitochondrial fatty acid synthase (mtFAS) system
